Organism: Glycine max
Source: MapMan bin assignment (PLAZA 5.0)

Genes assigned to this bin (2):
- LOC100787805 (pyrophosphate-energized membrane proton pump 2)
- LOC100784465 (pyrophosphate-energized membrane proton pump 2)

MapMan bin: Solute transport > primary active transport > VHP PPase family > proton-translocating pyrophosphatase (VHP2)
Identifier: 24.1.4.2
Parent bin: Solute transport > primary active transport > VHP PPase family
